Adenosylcobalamin biosynthesis in Dulcicalothrix desertica PCC 7102

Class: Cofactor biosynthesis. Proteins placed by automatic annotation (unreviewed entries).

Sub-pathway: cob(II)yrinate a,c-diamide from sirohydrochlorin (anaerobic route)
Step 6 of 10: cobalt-precorrin-5B (C(1))-methyltransferase (EC 2.1.1.195). Genes: cbiD (DSM106972_043780, A0A3S1AN57)
  Co-precorrin-5B + S-adenosyl-L-methionine = Co-precorrin-6A + S-adenosyl-L-homocysteine [RHEA:26285]
Step 10 of 10: cobyrinate a,c-diamide synthase (glutamine-hydrolyzing) (EC 6.3.5.11). Genes: cobB (DSM106972_027750, A0A3S1B7P5)
  cob(II)yrinate + 2 L-glutamine + 2 ATP + 2 H2O = cob(II)yrinate a,c diamide + 2 L-glutamate + 2 ADP + 2 phosphate + 2 H(+) [RHEA:26289]

Sub-pathway: adenosylcobalamin from cob(II)yrinate a,c-diamide
Step 5 of 7: adenosylcobinamide-phosphate guanylyltransferase (EC 2.7.7.62); adenosylcobinamide kinase (EC 2.7.1.156). Genes: cobU (DSM106972_004970, A0A3S1CT74)
  adenosylcob(III)inamide phosphate + GTP + H(+) = adenosylcob(III)inamide-GDP + diphosphate [RHEA:22712]
  adenosylcob(III)inamide + GTP = adenosylcob(III)inamide phosphate + GDP + H(+) [RHEA:15765]
  adenosylcob(III)inamide + ATP = adenosylcob(III)inamide phosphate + ADP + H(+) [RHEA:15769]
Step 7 of 7: adenosylcobinamide-GDP ribazoletransferase (EC 2.7.8.26). Genes: cobS (DSM106972_053510, A0A433VAE7)
  alpha-ribazole 5'-phosphate + adenosylcob(III)inamide-GDP = adenosylcob(III)alamin 5'-phosphate + GMP + H(+) [RHEA:23560]
  alpha-ribazole + adenosylcob(III)inamide-GDP = adenosylcob(III)alamin + GMP + H(+) [RHEA:16049]

Not placed at a step:
Member: threonine-phosphate decarboxylase (EC 4.1.1.81). Genes: DSM106972_059020 (A0A3S1D2N9)
  O-phospho-L-threonine + H(+) = (R)-1-aminopropan-2-yl phosphate + CO2 [RHEA:11492]
Other members. Genes: DSM106972_074530 (A0A3S1AGH6), DSM106972_053730 (A0A3S1AKE3), cbiN (DSM106972_040950, A0A3S1ANA9), cobL (DSM106972_069350, A0A3S1CEX2), cobH (DSM106972_039200, A0A3S1CLD2), cobD (DSM106972_034800, A0A3S1CLY5), cobM (DSM106972_022510, A0A3S1CMX1), DSM106972_043750 (A0A3S1D7A2), cbiM (DSM106972_040960, A0A3S1D889), cobJ (DSM106972_012370, A0A3S1DG15), DSM106972_043770 (A0A433VFC3), cobI (DSM106972_039210, A0A433VGA5), cobQ (DSM106972_012540, A0A433VSY7)
